Organism: Enterococcus hermanniensis. Proteins placed by automatic annotation (unreviewed entries).

Sub-pathway: UDP-N-acetyl-alpha-D-glucosamine from N-acetyl-alpha-D-glucosamine 1-phosphate
Step 1 of 1: UDP-N-acetylglucosamine diphosphorylase (EC 2.7.7.23); glucosamine-1-phosphate N-acetyltransferase (EC 2.3.1.157). Genes: glmU (RV04_GL000702, A0A1L8TGU5)
  N-acetyl-alpha-D-glucosamine 1-phosphate + UTP + H(+) = UDP-N-acetyl-alpha-D-glucosamine + diphosphate [RHEA:13509]
  alpha-D-glucosamine 1-phosphate + acetyl-CoA = N-acetyl-alpha-D-glucosamine 1-phosphate + CoA + H(+) [RHEA:13725]

Pathway: UDP-N-acetyl-alpha-D-glucosamine biosynthesis (nucleotide-sugar biosynthesis) in Enterococcus hermanniensis.
